gondoate biosynthesis (anaerobic) in Oribacterium sp. NK2B42
Subsystem of Oribacterium_sp._NK2B42_[OrispNK2B42_FD]-draft (thh32/MiMiC2), a genome-scale metabolic model of Oribacterium sp. NK2B42. It holds 30 reactions and 2 genes.

1. (3R)-3-Hydroxypalmitoyl-[acyl-carrier-protein]:NADP+ oxidoreductase, EC 1.1.1.100
   NADP + R-3-hydroxypalmitoyl-acyl-carrierprotein- ⇌ H+ + NADPH + 3-oxohexadecanoyl-acp  (cytosol)
   Genes: scaffold00003_175060_174329

2. (3R)-3-Hydroxyhexanoyl-[acyl-carrier-protein]:NADP+ oxidoreductase, EC 1.1.1.100
   NADP + D-3-Hydroxyhexanoyl-[acp] ⇌ H+ + NADPH + 3-Oxohexanoyl-[acp]  (cytosol)
   Genes: scaffold00003_175060_174329

3. (3R)-3-Hydroxybutanoyl-[acyl-carrier protein]:NADP+ oxidoreductase, EC 1.1.1.100
   NADP + (R)-3-Hydroxybutanoyl-[acyl-carrier protein] ⇌ H+ + NADPH + Acetoacetyl-ACP  (cytosol)
   Genes: scaffold00003_175060_174329

4. (3R)-3-Hydroxydodecanoyl-[acyl-carrier-protein]:NADP+ oxidoreductase, EC 1.1.1.100
   NADP + D-3-Hydroxydodecanoyl-[acp] ⇌ H+ + NADPH + 3-oxododecanoyl-acp  (cytosol)
   Genes: scaffold00003_175060_174329

5. (3R)-3-Hydroxyoctanoyl-[acyl-carrier-protein]:NADP+ oxidoreductase, EC 1.1.1.100
   NADP + (R)-3-Hydroxyoctanoyl-[acyl-carrier protein] ⇌ H+ + NADPH + 3-oxooctanoyl-acp  (cytosol)
   Genes: scaffold00003_175060_174329

6. (3R)-3-Hydroxytetradecanoyl-[acyl-carrier-protein]:NADP+ oxidoreductase, EC 1.1.1.100
   NADP + HMA ⇌ H+ + NADPH + 3-oxotetradecanoyl-acp  (cytosol)
   Genes: scaffold00003_175060_174329

7. Octanoyl-[acyl-carrier protein]:malonyl-[acyl-carrier-protein] C-acyltransferase (decarboxylating), EC 2.3.1.179, 2.3.1.41
   H+ + Octanoyl-ACP + Malonyl-acyl-carrierprotein- → CO2 + 3-oxodecanoyl-acp + ACP  (cytosol)
   Genes: scaffold00003_174142_172916

8. (3R)-3-Hydroxydecanoyl-[acyl-carrier-protein]:NADP+ oxidoreductase, EC 1.1.1.100
   H+ + NADPH + 3-oxodecanoyl-acp → NADP + (R)-3-Hydroxydecanoyl-[acyl-carrier protein]  (cytosol)
   Genes: scaffold00003_175060_174329

9. Tetradecanoyl-[acyl-carrier protein]:malonyl-[acyl-carrier-protein] C-acyltransferase (decarboxylating), EC 2.3.1.179, 2.3.1.41
   H+ + Malonyl-acyl-carrierprotein- + Myristoyl-ACP → CO2 + 3-oxohexadecanoyl-acp + ACP  (cytosol)
   Genes: scaffold00003_174142_172916

10. dodecanoyl-[acyl-carrier-protein]:malonyl-[acyl-carrier-protein] C-acyltransferase (decarboxylating), EC 2.3.1.179, 2.3.1.41
   H+ + Malonyl-acyl-carrierprotein- + Dodecanoyl-ACP → CO2 + 3-oxotetradecanoyl-acp + ACP  (cytosol)
   Genes: scaffold00003_174142_172916

11. butyryl-[acyl-carrier protein]:malonyl-[acyl-carrier-protein] C-acyltransferase (decarboxylating), EC 2.3.1.179, 2.3.1.41
   H+ + Malonyl-acyl-carrierprotein- + Butyryl-ACP → CO2 + 3-Oxohexanoyl-[acp] + ACP  (cytosol)
   Genes: scaffold00003_174142_172916

12. Decanoyl-[acyl-carrier protein]:malonyl-[acyl-carrier-protein] C-acyltransferase (decarboxylating), EC 2.3.1.179, 2.3.1.41
   H+ + Malonyl-acyl-carrierprotein- + Decanoyl-ACP → CO2 + 3-oxododecanoyl-acp + ACP  (cytosol)
   Genes: scaffold00003_174142_172916

13. hexanoyl-[acyl-carrier protein]:malonyl-[acyl-carrier-protein] C-acyltransferase (decarboxylating), EC 2.3.1.179, 2.3.1.41
   H+ + Malonyl-acyl-carrierprotein- + Hexanoyl-ACP → CO2 + 3-oxooctanoyl-acp + ACP  (cytosol)
   Genes: scaffold00003_174142_172916

14. 3-oxoacyl-[acyl-carrier-protein] synthase (n-C12:1), EC 2.3.1.179, 2.3.1.41
   H+ + Malonyl-acyl-carrierprotein- + cis-dec-3-enoyl-[acyl-carrier protein] → CO2 + ACP + 3-oxo-cis-dodec-5-enoyl-[acyl-carrier protein]  (cytosol)
   Genes: scaffold00003_174142_172916

15. 3-oxoacyl-[acyl-carrier-protein] reductase (n-C12:1), EC 1.1.1.100
   H+ + NADPH + 3-oxo-cis-dodec-5-enoyl-[acyl-carrier protein] ⇌ NADP + (R)-3-hydroxy-cis-dodec-5-enoyl-[acyl-carrier protein]  (cytosol)
   Genes: scaffold00003_175060_174329

16. 3-oxoacyl-[acyl-carrier-protein] synthase (n-C14:1), EC 2.3.1.179, 2.3.1.41
   H+ + Malonyl-acyl-carrierprotein- + cis-dodec-5-enoyl-[acyl-carrier protein] → CO2 + ACP + 3-oxo-cis-myristol-7-eoyl-[acyl-carrier protein]  (cytosol)
   Genes: scaffold00003_174142_172916

17. 3-oxoacyl-[acyl-carrier-protein] reductase (n-C14:1), EC 1.1.1.100
   H+ + NADPH + 3-oxo-cis-myristol-7-eoyl-[acyl-carrier protein] ⇌ NADP + (R)-3-hydroxy-cis-myristol-7-eoyl-[acyl-carrier protein]  (cytosol)
   Genes: scaffold00003_175060_174329

18. 3-oxoacyl-[acyl-carrier-protein] synthase (n-C16:1), EC 2.3.1.179, 2.3.1.41
   H+ + Malonyl-acyl-carrierprotein- + Tetradecenoyl-ACP → CO2 + ACP + 3-oxo-cis-palm-9-eoyl-[acyl-carrier protein]  (cytosol)
   Genes: scaffold00003_174142_172916

19. 3-oxoacyl-[acyl-carrier-protein] reductase (n-C16:1), EC 1.1.1.100
   H+ + NADPH + 3-oxo-cis-palm-9-eoyl-[acyl-carrier protein] ⇌ NADP + (R)-3-hydroxy-cis-palm-9-eoyl-[acyl-carrier protein]  (cytosol)
   Genes: scaffold00003_175060_174329

20. 3-oxoacyl-[acyl-carrier-protein] synthase (n-C18:0), EC 2.3.1.179, 2.3.1.41
   H+ + Malonyl-acyl-carrierprotein- + Palmitoyl-ACP → CO2 + ACP + 3-Oxooctadecanoyl-[acyl-carrier protein]  (cytosol)
   Genes: scaffold00003_174142_172916

21. 3-oxoacyl-[acyl-carrier-protein] reductase (n-C18:0), EC 1.1.1.100
   H+ + NADPH + 3-Oxooctadecanoyl-[acyl-carrier protein] ⇌ NADP + R-3-Hydroxyoctadecanoyl-acyl-carrierprotein-  (cytosol)
   Genes: scaffold00003_175060_174329

22. 3-oxoacyl-[acyl-carrier-protein] synthase (n-C18:1), EC 2.3.1.179, 2.3.1.41
   H+ + Malonyl-acyl-carrierprotein- + Hexadecenoyl-ACP → CO2 + ACP + 3-oxo-cis-vacc-11-enoyl-[acyl-carrier protein]  (cytosol)
   Genes: scaffold00003_174142_172916

23. 3-oxoacyl-[acyl-carrier-protein] reductase (n-C18:1), EC 1.1.1.100
   H+ + NADPH + 3-oxo-cis-vacc-11-enoyl-[acyl-carrier protein] ⇌ NADP + (R)-3-hydroxy-cis-vacc-11-enoyl-[acyl-carrier protein]  (cytosol)
   Genes: scaffold00003_175060_174329

24. b-ketoacyl synthetase (Iso-C14:0), EC 2.3.1.179, 2.3.1.41
   12 H+ + 8 NADPH + 4 Malonyl-acyl-carrierprotein- + Iso-C6:0 ACP → 4 H2O + 4 CO2 + 8 NADP + 4 ACP + Iso-C14:0 ACP  (cytosol)
   Genes: scaffold00003_174142_172916

25. b-ketoacyl synthetase (Iso-C15:0), EC 2.3.1.179, 2.3.1.41
   12 H+ + 8 NADPH + 4 Malonyl-acyl-carrierprotein- + Iso-C7:0 ACP → 4 H2O + 4 CO2 + 8 NADP + 4 ACP + iso-C15:0 ACP  (cytosol)
   Genes: scaffold00003_174142_172916

26. b-ketoacyl synthetase (C15:0), EC 2.3.1.179, 2.3.1.41
   15 H+ + 10 NADPH + 5 Malonyl-acyl-carrierprotein- + Fatty Acid (n-C5:0 ACP) → 5 H2O + 5 CO2 + 10 NADP + 5 ACP + pentadecanoyl-ACP (n-C15:0ACP)  (cytosol)
   Genes: scaffold00003_174142_172916

27. b-ketoacyl synthetase (Iso-C16:0), EC 2.3.1.179, 2.3.1.41
   15 H+ + 10 NADPH + 5 Malonyl-acyl-carrierprotein- + Iso-C6:0 ACP → 5 H2O + 5 CO2 + 10 NADP + 5 ACP + Iso-C16:0 ACP  (cytosol)
   Genes: scaffold00003_174142_172916

28. b-ketoacyl synthetase (C17:0), EC 2.3.1.179, 2.3.1.41
   18 H+ + 12 NADPH + 6 Malonyl-acyl-carrierprotein- + Fatty Acid (n-C5:0 ACP) → 6 H2O + 6 CO2 + 12 NADP + 6 ACP + heptadecanoyl-ACP (n-C17:0ACP)  (cytosol)
   Genes: scaffold00003_174142_172916

29. MALONYL-ACPDECARBOX-RXN, EC 2.3.1.179, 2.3.1.41
   H+ + Malonyl-acyl-carrierprotein- → CO2 + Acetyl-ACP  (cytosol)
   Genes: scaffold00003_174142_172916

30. Acyl-[acyl-carrier-protein]:malonyl-[acyl-carrier-protein] C-acyltransferase (decarboxylating), EC 2.3.1.179, 2.3.1.41
   H+ + Malonyl-acyl-carrierprotein- + Acetyl-ACP → CO2 + Acetoacetyl-ACP + ACP  (cytosol)
   Genes: scaffold00003_174142_172916